Cell wall organisation > cell wall proteins > hydroxyproline-rich glycoprotein activities > extensin activities > extensin glycosylation > extensin serine O-alpha-galactosyltransferase
Chenopodium quinoa, MapMan bin assignment (PLAZA 5.0)

Identifier: 21.4.1.3.3.1
Parent bin: Cell wall organisation > cell wall proteins > hydroxyproline-rich glycoprotein activities > extensin activities > extensin glycosylation

Genes assigned to this bin (2):
- AUR62018238
- LOC110738985 (peptidyl serine alpha-galactosyltransferase-like)
